Peptidoglycan biosynthesis in Parvibaculum lavamentivorans DS-1

Class: Cell wall biogenesis. Proteins placed by automatic annotation (unreviewed entries).

Member: glutamate racemase (EC 5.1.1.3). Genes: murI (Plav_0264, A7HPQ4)
  L-glutamate = D-glutamate [RHEA:12813]
Member: UDP-N-acetylmuramoyl-L-alanine--D-glutamate ligase (EC 6.3.2.9). Genes: murD (Plav_2419, A7HVU5)
  UDP-N-acetyl-alpha-D-muramoyl-L-alanine + D-glutamate + ATP = UDP-N-acetyl-alpha-D-muramoyl-L-alanyl-D-glutamate + ADP + phosphate + H(+) [RHEA:16429]
Member: UDP-N-acetylmuramoyl-L-alanyl-D-glutamate--2,6-diaminopimelate ligase (EC 6.3.2.13). Genes: murE (Plav_2416, A7HVU2)
  UDP-N-acetyl-alpha-D-muramoyl-L-alanyl-D-glutamate + meso-2,6-diaminopimelate + ATP = UDP-N-acetyl-alpha-D-muramoyl-L-alanyl-gamma-D-glutamyl-meso-2,6-diaminopimelate + ADP + phosphate + H(+) [RHEA:23676]
Member: peptidoglycan glycosyltransferase (EC 2.4.99.28). Genes: Plav_0008 (A7HNZ8), Plav_0897 (A7HRI7), mtgA (Plav_1856, A7HU90), mrdB (Plav_2483, A7HW09), Plav_3276 (A7HY98)
  [GlcNAc-(1->4)-Mur2Ac(oyl-L-Ala-gamma-D-Glu-L-Lys-D-Ala-D-Ala)](n)-di-trans,octa-cis-undecaprenyl diphosphate + beta-D-GlcNAc-(1->4)-Mur2Ac(oyl-L-Ala-gamma-D-Glu-L-Lys-D-Ala-D-Ala)-di-trans,octa-cis-undecaprenyl diphosphate = [GlcNAc-(1->4)-Mur2Ac(oyl-L-Ala-gamma-D-Glu-L-Lys-D-Ala-D-Ala)](n+1)-di-trans,octa-cis-undecaprenyl diphosphate + di-trans,octa-cis-undecaprenyl diphosphate + H(+) [RHEA:23708]
Member: UDP-N-acetylmuramoyl-tripeptide--D-alanyl-D-alanine ligase (EC 6.3.2.10). Genes: murF (Plav_2417, A7HVU3)
  D-alanyl-D-alanine + UDP-N-acetyl-alpha-D-muramoyl-L-alanyl-gamma-D-glutamyl-meso-2,6-diaminopimelate + ATP = UDP-N-acetyl-alpha-D-muramoyl-L-alanyl-gamma-D-glutamyl-meso-2,6-diaminopimeloyl-D-alanyl-D-alanine + ADP + phosphate + H(+) [RHEA:28374]
Member: undecaprenyldiphospho-muramoylpentapeptide beta-N-acetylglucosaminyltransferase (EC 2.4.1.227). Genes: murG (Plav_2421, A7HVU7)
  di-trans,octa-cis-undecaprenyl diphospho-N-acetyl-alpha-D-muramoyl-L-alanyl-D-glutamyl-meso-2,6-diaminopimeloyl-D-alanyl-D-alanine + UDP-N-acetyl-alpha-D-glucosamine = di-trans,octa-cis-undecaprenyl diphospho-[N-acetyl-alpha-D-glucosaminyl-(1->4)]-N-acetyl-alpha-D-muramoyl-L-alanyl-D-glutamyl-meso-2,6-diaminopimeloyl-D-alanyl-D-alanine + UDP + H(+) [RHEA:31227]
Other members. Genes: Plav_1286 (A7HSM3), Plav_2903 (A7HX77), Plav_3109 (A7HXT3), murJ (Plav_3604, A7HZ69)
